Organism: Brachionus plicatilis. Proteins placed by automatic annotation (unreviewed entries).

Sub-pathway: phosphatidylglycerol from CDP-diacylglycerol
Step 1 of 2: CDP-diacylglycerol--glycerol-3-phosphate 1-phosphatidyltransferase (EC 2.7.8.5). Genes: BpHYR1_051250 (A0A3M7T8Y4)
  a CDP-1,2-diacyl-sn-glycerol + sn-glycerol 3-phosphate = a 1,2-diacyl-sn-glycero-3-phospho-(1'-sn-glycero-3'-phosphate) + CMP + H(+) [RHEA:12593]

Pathway: phosphatidylglycerol biosynthesis (phospholipid metabolism) in Brachionus plicatilis.
